Organism: Triticum aestivum
Source: MapMan bin assignment (PLAZA 5.0)

Genes assigned to this bin (10):
LOC123053929, LOC123072522, LOC123080741, LOC123128232, LOC123132601, LOC123136706, LOC123138069, LOC123144189, LOC123145334, LOC123169485

MapMan bin: Vesicle trafficking > post-Golgi trafficking > coat protein recruiting > ARF-GTPase activation > class III ARF-GAP protein
Identifier: 22.3.2.3.3
Parent bin: Vesicle trafficking > post-Golgi trafficking > coat protein recruiting > ARF-GTPase activation
